L-proline biosynthesis in Stutzerimonas stutzeri A1501

Class: Amino-acid biosynthesis. Proteins placed by automatic annotation (unreviewed entries).

Sub-pathway: L-proline from L-glutamate 5-semialdehyde
Step 1 of 1: pyrroline-5-carboxylate reductase (EC 1.5.1.2). Genes: proC (PST_3967, A4VRI9)
  L-proline + NAD(+) = (S)-1-pyrroline-5-carboxylate + NADH + 2 H(+) [RHEA:14105]
  L-proline + NADP(+) = (S)-1-pyrroline-5-carboxylate + NADPH + 2 H(+) [RHEA:14109]
